# Vesicle trafficking > exocytic trafficking > exocytosis regulation > Exocyst-associated SCD complex

Organism: Triticum aestivum
Source: MapMan bin assignment (PLAZA 5.0)

Vesicle trafficking > exocytic trafficking > exocytosis regulation > Exocyst-associated SCD complex > component SCD1 (3):
LOC123061316, LOC123069976, LOC123078440

Vesicle trafficking > exocytic trafficking > exocytosis regulation > Exocyst-associated SCD complex > component SCD2 (9):
- LOC123096507 (coiled-coil domain-containing protein SCD2)
- LOC123086444 (coiled-coil domain-containing protein SCD2)
- LOC123180462 (coiled-coil domain-containing protein SCD2)
- LOC123072108 (coiled-coil domain-containing protein SCD2)
- LOC123080391 (coiled-coil domain-containing protein SCD2)
- LOC123088156 (coiled-coil domain-containing protein SCD2)
- TraesCS1A03G0247600
- LOC123063202 (coiled-coil domain-containing protein SCD2)
- LOC123091555 (coiled-coil domain-containing protein SCD2)

Identifier: 22.5.2.1
Parent bin: Vesicle trafficking > exocytic trafficking > exocytosis regulation
Child terms with annotated genes: Vesicle trafficking > exocytic trafficking > exocytosis regulation > Exocyst-associated SCD complex > component SCD1 (3); Vesicle trafficking > exocytic trafficking > exocytosis regulation > Exocyst-associated SCD complex > component SCD2 (9)
